XMP biosynthesis via de novo pathway in Sporisorium graminicola

Class: Purine metabolism. Proteins placed by automatic annotation (unreviewed entries).

Sub-pathway: XMP from IMP
Step 1 of 1: IMP dehydrogenase (EC 1.1.1.205). Genes: EX895_005221 (A0A4U7KN04)
  IMP + NAD(+) + H2O = XMP + NADH + H(+) [RHEA:11708]
